Seed development

Organism: Setaria viridis
Source: Plant Reactome R-SVI-9623902; GO: seed development (GO:0048316)

Inferred computationally, by protein orthology, from the curated rice pathway; names of forms and residue numbers follow that pathway's proteins.

Parent pathway: Reproductive structure development
Sub-pathways:
- Regulatory network of nutrient accumulation
- Regulation of seed size

Members (sub-pathways included) (126): LOC117833102, LOC117833436, LOC117834165, LOC117835693, LOC117836362, LOC117836447, LOC117836688, LOC117836863, LOC117837414, LOC117837631, LOC117837783, LOC117837799, LOC117837881, LOC117838068, LOC117838388, LOC117838479, LOC117838651, LOC117838905, LOC117838913, LOC117838933, LOC117838981, LOC117838999, LOC117839064, LOC117839119, LOC117839226, LOC117839715, LOC117840200, LOC117840332, LOC117840501, LOC117840520, LOC117840534, LOC117840552, LOC117840962, LOC117841458, LOC117841575, LOC117841592, LOC117841714, LOC117841934, LOC117842035, LOC117842087, LOC117842444, LOC117844534, LOC117844562, LOC117844869, LOC117845381, LOC117845430, LOC117846077, LOC117846312, LOC117846374, LOC117846972, LOC117847103, LOC117847417, LOC117848053, LOC117848250, LOC117848271, LOC117848344, LOC117848354, LOC117848402, LOC117848474, LOC117848786, LOC117849547, LOC117849553, LOC117849590, LOC117849859, LOC117849939, LOC117850501, LOC117850642, LOC117850655, LOC117850721, LOC117851034, LOC117851213, LOC117851816, LOC117851997, LOC117852202, LOC117852269, LOC117852547, LOC117852829, LOC117852872, LOC117853006, LOC117853136, LOC117853299, LOC117853870, LOC117853970, LOC117854019, LOC117854082, LOC117854096, LOC117854797, LOC117855543, LOC117855930, LOC117856018, LOC117856616, LOC117856795, LOC117857230, LOC117857344, LOC117857739, LOC117857805, LOC117857829, LOC117858156, LOC117858285, LOC117858511, LOC117858573, LOC117858974, LOC117859523, LOC117859646, LOC117859765, LOC117860437, LOC117860441, LOC117860442, LOC117860519, LOC117860571, LOC117860659, LOC117861210, LOC117862160, LOC117862203, LOC117862225, LOC117862587, LOC117863410, LOC117863422, LOC117863438, LOC117864077, LOC117864094, LOC117864978, LOC117866341, LOC117866418, LOC117866481, SEVIR_6G034800v2